Protein glycosylation in Microbacterium sorbitolivorans

Class: Protein modification. Proteins placed by automatic annotation (unreviewed entries).

Other members. Genes: DTO57_05535 (A0A367Y864)
